Acetyl-CoA biosynthesis in Mycobacterium avium subsp. hominissuis

Class: Metabolic intermediate biosynthesis. Proteins placed by automatic annotation (unreviewed entries).

Sub-pathway: acetyl-CoA from acetate
Step 1 of 2: acetate kinase (EC 2.7.2.1). Genes: ackA (DFS55_02615, A0A3B6X3E8)
  acetate + ATP = acetyl phosphate + ADP [RHEA:11352]
Step 2 of 2: phosphate acetyltransferase (EC 2.3.1.8). Genes: DFS55_02610 (A0A3B6X3D3)
  acetyl-CoA + phosphate = acetyl phosphate + CoA [RHEA:19521]
